Pathway: Starch and sucrose metabolism - Methanosarcina flavescens
KEGG pathway mfz00500
Organism: Methanosarcina flavescens (Prokaryotes > Archaea > Methanobacteriota > Methanosarcina)
The steps and any description are KEGG's general ones. This genome's genes are matched to them by orthology.
Class: Metabolism > Carbohydrate metabolism

Glycogen degradation, glycogen => glucose-6P (module M00855, partly present)
1. Starch => D-Glucose 1-phosphate. Starch + Orthophosphate <=> Amylose + D-Glucose 1-phosphate (R02111, EC 2.4.1.1). Catalysed by glycogen phosphorylase: glgP (AOB57_013605).
2. D-Glucose 1-phosphate <=> D-Glucose 6-phosphate (R08639, EC 5.4.2.2). Catalysed by phosphomannomutase / phosphoglucomutase: glmM (AOB57_009535).

Further reactions
  D-Glucose 1-phosphate => UDP-glucose. UTP + D-Glucose 1-phosphate <=> Diphosphate + UDP-glucose (R00289, EC 2.7.7.9). Catalysed by UTP--glucose-1-phosphate uridylyltransferase: galU (AOB57_007675).
  UDP-glucose => Amylose. UDP-glucose + Amylose <=> UDP + Amylose (R00292, EC 2.4.1.11). Catalysed by glycogen synthase: AOB57_010405.
  alpha,alpha-Trehalose => D-Glucose. alpha,alpha-Trehalose + H2O <=> 2 D-Glucose (R00010, EC 3.2.1.28). Catalysed by alpha,alpha-trehalase: AOB57_003005.
  D-Glucose 6-phosphate <=> D-Fructose 6-phosphate (R00771, EC 5.3.1.9). Catalysed by glucose-6-phosphate isomerase, archaeal: AOB57_010535, AOB57_009810.
  Cellobiose => D-Glucose. Cellobiose + H2O <=> 2 D-Glucose (R00306, EC 3.2.1.21). Catalysed by beta-glucosidase: AOB57_011300.
  Cellodextrin => Cellobiose + D-Glucose. Cellodextrin + (n-2) H2O <=> (n-2) D-Glucose + Cellobiose (R02887, EC 3.2.1.21). Catalysed by beta-glucosidase: AOB57_011300.
  Starch <=> Dextrin + Maltose (R02112, EC 3.2.1.1). Catalysed by alpha-amylase: AOB57_006495; alpha-amylase: AOB57_006500.
  Maltodextrin => Maltose. Maltodextrin + H2O <=> Maltose (R11262, EC 3.2.1.1). Catalysed by alpha-amylase: AOB57_006495; alpha-amylase: AOB57_006500.
  D-Fructose => D-Fructose 6-phosphate. ATP + D-Fructose <=> ADP + D-Fructose 6-phosphate (R00760, EC 2.7.1.4). Catalysed by fructokinase: AOB57_014390.
  beta-D-Glucoside => D-Glucose. beta-D-Glucoside + H2O <=> D-Glucose + ROH (R03527, EC 3.2.1.21). Catalysed by beta-glucosidase: AOB57_011300.
